Glycine biosynthesis in Lautropia mirabilis ATCC 51599

Class: Amino-acid biosynthesis. Proteins placed by automatic annotation (unreviewed entries).

Sub-pathway: glycine from L-serine
Step 1 of 1: glycine hydroxymethyltransferase (EC 2.1.2.1). Genes: glyA (HMPREF0551_0019, E7RU53)
  (6R)-5,10-methylene-5,6,7,8-tetrahydrofolate + glycine + H2O = (6S)-5,6,7,8-tetrahydrofolate + L-serine [RHEA:15481]
